One subsystem of 451644.16 (emmamglass/ProbioticsAndWomensHealth), a genome-scale metabolic model of Mycolicibacterium senegalense: 13 reactions and 27 genes.
The model file names no subsystems; reactions are grouped by the subsystem or pathway that their identifiers have in BiGG, VMH, KEGG or MetaCyc, so a group may be only a fragment of its pathway.
Gene identifiers with a prefix, such as mwa:E4K62_15755, appear to be sequence matches in KEGG and can belong to other species.

reaction | equation | compartment | EC | gene rule | PMID
Complex_II | Succinate + Q <=> Fumarate + QH2 | cytosol | 1.3.5.1 | mwa:E4K62_15755 or myv:G155_01640 or psuu:Psuf_058730 or myv:G155_08790 or myv:G155_08785 or msm:MSMEG_1672 or mft:XA26_03510 or myv:G155_08780 or caba:SBC2_75270 | -
Fumarate Hydratase | L-Malate <=> H2O + Fumarate | cytosol | 4.2.1.2 | ccv:CCV52592_0433 or myv:G155_22790 or mdx:BTO20_19135 | -
Succinate Thiokinase | ATP + CoA + Succinate <=> ADP + Phosphate + Succinyl-CoA | cytosol | 6.2.1.5 | myv:G155_24505 or myv:G155_24510 | -
2-oxoacid dehydrogenase family protein | Succinyl-CoA + Dihydrolipoamide-E <=> S-Succinyldihydrolipoamide-E + CoA | cytosol | 2.3.1.61 | myv:G155_18330 | -
2-oxoglutarate dehydrogenase E1 component, putative / oxoglutarate decarboxylase, putative / alpha-ketoglutaric dehydrogenase, putative | 3-Carboxy-1-hydroxypropyl-ThPP + Enzyme N6-(lipoyl)lysine <=> S-Succinyldihydrolipoamide-E + TPP | cytosol | 1.2.4.2 | gob:Gobs_4170 | -
2-Oxoglutarate Dehydrogenase E1 Component, Putative / Oxoglutarate Decarboxylase, Putative / Alpha-Ketoglutaric Dehydrogenase, Putative | 2-Oxoglutarate + TPP + H+ => 3-Carboxy-1-hydroxypropyl-ThPP + CO2 | cytosol | 1.2.4.2 | gob:Gobs_4170 | -
Malate Dehydrogenase (Nad) | NAD + L-Malate <=> NADH + Oxaloacetate + H+ | cytosol | 1.1.1.299, 1.1.1.37 | mft:XA26_18340 | -
Citrate Synthase | H2O + Acetyl-CoA + Oxaloacetate => CoA + H+ + Citrate | cytosol | 2.3.3.1, 2.3.3.16, 2.3.3.3 | myv:G155_20010 or mft:XA26_11970 or myv:G155_05965 | -
Aconitate Hydratase | Citrate <=> H2O + cis-Aconitate | cytosol | 4.2.1.3, 4.2.1.4 | hyf:DTO96_101282 or myv:G155_25310 or myv:G155_14255 | -
Aconitate Hydratase, Cytoplasmic, Putative / Citrate Hydro-Lyase/Aconitase, Putative | cis-Aconitate + H2O <=> Isocitrate | cytosol | 4.2.1.3 | hyf:DTO96_101282 or myv:G155_25310 or myv:G155_14255 | -
Isocitrate:Nadp+ Oxidoreductase | Isocitrate + NADP <=> NADPH + H+ + Oxalosuccinate | cytosol | 1.1.1.42 | mft:XA26_17270 | -
IDH (ambiguous) | Oxalosuccinate + H+ => CO2 + 2-Oxoglutarate | cytosol | 1.1.1.42, 4.1.1.- | mft:XA26_17270 | -
Pyruvic Carboxylase | ATP + Pyruvate + H2CO3 => ADP + Phosphate + Oxaloacetate + H+ | cytosol | 6.4.1.1 | mft:XA26_23890 or mmc:Mmcs_1943 or actw:F7P10_11480 | -

Genes: mwa:E4K62_15755, myv:G155_01640, psuu:Psuf_058730, myv:G155_08790, myv:G155_08785, msm:MSMEG_1672, mft:XA26_03510, myv:G155_08780, caba:SBC2_75270, mft:XA26_17270, ccv:CCV52592_0433, myv:G155_22790, mdx:BTO20_19135, myv:G155_24505, myv:G155_24510, hyf:DTO96_101282, myv:G155_25310, myv:G155_14255, mft:XA26_18340, myv:G155_20010, mft:XA26_11970, myv:G155_05965, mft:XA26_23890, mmc:Mmcs_1943, actw:F7P10_11480, gob:Gobs_4170, myv:G155_18330

Subsystem: Citrate cycle (TCA cycle)